Organism: Pachycephala philippinensis. Proteins placed by automatic annotation (unreviewed entries).

Other members. Genes: Th_0 (PACPHI_R06447, A0A7K9PFZ2)

Pathway: dopamine biosynthesis (catecholamine biosynthesis) in Pachycephala philippinensis.
